HNRNPD: predicted functional interactions
Reactome functional interaction network. Organism: Homo sapiens.

HNRNPD has a predicted functional interaction (classifier score) with ACTC1 (0.88), ACTN4 (0.88), ACTR2 (0.88), ADARB1 (0.89), AGO2 (0.91), AGR2 (0.89), CAND1 (0.89), CDK9 (0.88), CHD3 (0.88), CHD4 (0.88), CHEK1 (0.89), CLN5 (0.97), CSDE1 (0.93), DDX17 (0.89), DDX21 (0.88), DKC1 (0.90), DNM2 (0.88), EEF2 (0.88), EIF4A1 (0.90), EIF6 (0.88), EWSR1 (0.93), EXOSC2 (0.90), EXOSC4 (0.88), FUBP1 (0.97), FUBP3 (0.91), GPBP1 (0.91), HDAC1 (0.89), HMGA1 (0.88), HNRNPAB (0.96), HNRNPDL (0.92), HNRNPH3 (0.89), HSPA5 (0.88), IGF2BP1 (0.91), ILF2 (0.98), ILF3 (0.98), KHSRP (0.97), MAP2K1 (0.92), MED16 (0.91), MED4 (0.91), MTA2 (0.89), NCOR1 (0.88), NPM1 (0.94), PAIP1 (0.98), PARP1 (0.94), PKM (0.88), POTEF (0.93), PPP1CB (0.88), PRMT1 (0.91), PRMT3 (0.89), PTBP2 (0.91), RBM4 (0.88), RO60 (0.91), RPS3 (0.93), RPS3A (0.91), RPS9 (0.91), SAFB (0.90), SFPQ (0.93), SMARCB1 (0.88), SMARCC1 (0.91), SMARCC2 (0.88), SMARCE1 (0.89), SRA1 (0.91), SYNCRIP (0.97), TARDBP (0.95), TBL1XR1 (0.88), TOP1 (0.90), TP53BP1 (0.88), TRIM28 (0.96), TRRAP (0.88), WDR5 (0.88), XRCC6 (0.92).